Pentose phosphate pathway in Oryzomonas japonica

Class: Carbohydrate degradation. Proteins placed by automatic annotation (unreviewed entries).

Sub-pathway: D-glyceraldehyde 3-phosphate and beta-D-fructose 6-phosphate from D-ribose 5-phosphate and D-xylulose 5-phosphate (non-oxidative stage)
Step 2 of 3: transaldolase (EC 2.2.1.2). Genes: fsa (F6V25_12945, A0A7J4ZNU6)
  D-sedoheptulose 7-phosphate + D-glyceraldehyde 3-phosphate = D-erythrose 4-phosphate + beta-D-fructose 6-phosphate [RHEA:17053]
